Organism: Amborella trichopoda
Source: MapMan bin assignment (PLAZA 5.0)

Genes assigned to this bin (1):
- ATR1128G039

MapMan bin: External stimuli response > light > red/far red light > substrate adaptor module of CUL4-DDB1 ubiquitin ligase complex > component COP1
Identifier: 26.1.1.3.1
Parent bin: External stimuli response > light > red/far red light > substrate adaptor module of CUL4-DDB1 ubiquitin ligase complex
